L-isoleucine biosynthesis in Leifsonia aquatica

Class: Amino-acid biosynthesis. Proteins placed by automatic annotation (unreviewed entries).

Sub-pathway: L-isoleucine from 2-oxobutanoate
Step 1 of 4: acetolactate synthase (EC 2.2.1.6). Genes: FHX33_000772 (A0A7W4UTI6), FHX33_000773 (A0A7W4UTM8)
  2 pyruvate + H(+) = (2S)-2-acetolactate + CO2 [RHEA:25249]
Step 2 of 4: ketol-acid reductoisomerase (NADP(+)) (EC 1.1.1.86); ketol-acid reductoisomerase [NAD(P)(+)] (EC 1.1.1.383). Genes: ilvC (FHX33_000774, A0A7W4UU13)
  (2R)-2,3-dihydroxy-3-methylbutanoate + NADP(+) = (2S)-2-acetolactate + NADPH + H(+) [RHEA:22068]
  (2R,3R)-2,3-dihydroxy-3-methylpentanoate + NADP(+) = (S)-2-ethyl-2-hydroxy-3-oxobutanoate + NADPH + H(+) [RHEA:13493]
Step 3 of 4: dihydroxy-acid dehydratase (EC 4.2.1.9). Genes: ilvD (FHX33_003519, A0A7W4UYR8)
  (2R)-2,3-dihydroxy-3-methylbutanoate = 3-methyl-2-oxobutanoate + H2O [RHEA:24809]
  (2R,3R)-2,3-dihydroxy-3-methylpentanoate = (S)-3-methyl-2-oxopentanoate + H2O [RHEA:27694]
Step 3 of 4: dihydroxy-acid dehydratase (EC 4.2.1.9). Genes: ilvD (FHX33_000771, A0A7W4YIW2)
  (2R,3R)-2,3-dihydroxy-3-methylpentanoate = (S)-3-methyl-2-oxopentanoate + H2O [RHEA:27694]
  (2R)-2,3-dihydroxy-3-methylbutanoate = 3-methyl-2-oxobutanoate + H2O [RHEA:24809]
Step 4 of 4: branched-chain-amino-acid transaminase (EC 2.6.1.42). Genes: FHX33_000783 (A0A7W4YHL2)
  L-valine + 2-oxoglutarate = 3-methyl-2-oxobutanoate + L-glutamate [RHEA:24813]
  L-leucine + 2-oxoglutarate = 4-methyl-2-oxopentanoate + L-glutamate [RHEA:18321]
  L-isoleucine + 2-oxoglutarate = (S)-3-methyl-2-oxopentanoate + L-glutamate [RHEA:24801]
